D-Glutamine and D-Glutamate Metabolism (PW389663)

Organism: Desulfovibrio piger ATCC 29098
Category: Metabolic
Propagated by homology from PW000769

Summary:
L-Glutamine is transported into the cytoplasm through a glutamine ABC transporter. Once inside, L-glutamine is metabolized with glutaminase to produce an L-glutamic acid. This process can be reversed through a glutamine synthetase resulting in L-glutamine. L-glutamic acid can also be transported into the cytoplasm through various methods: a glutamate/aspartate:H+ symporter GltP, a glutamate:sodium symporter, or a glutamate/aspartate ABC transporter. L-Glutamic acid can proceed to L-glutamate metabolism or it can undergo a reversible reaction through a glutamate racemase resulting in D-glutamic acid. This compound can also be obtained from D-glutamine interacting with a glutaminase. D-Glutamic acid reacts with UDP-N-acetylmuramoyl-L-alanine through an ATP-driven UDP-N-acetylmuramoylalanine-D-glutamate ligase resulting in a UDP-N-acetylmuramoyl-L-alanyl-D-glutamate which is then integrated into peptidoglycan biosynthesis. UDP-N-acetylmuramoyl-L-alanine comes from the amino sugar and nucleotide sugar metabolism product, UDP-N-acetylmuraminate which reacts with L-alanine through an ATP-driven UDP-N-acetylmuramate-L-alanine ligase.

Reactions among these elements:
1. L-Glutamic acid <=> D-Glutamic acid; enzyme: glutamate racemase

Compounds and other labels in the diagram:
Adenosine tetraphosphate; Ammonium; D-Glutamic acid; D-Glutamine; L-Alanine; L-Glutamic acid; L-Glutamine; Protein; UDP-N-acetylmuraminate; UDP-N-acetylmuramoyl-L-alanine; UDP-N-acetylmuramoyl-L-alanyl-D-glutamate; UDP-N-acetylmuramoylalanine--D-glutamate ligase